# Glycosphingolipid biosynthesis - ganglio series - Leuresthes tenuis (California grunion)
KEGG pathway ltu00604
Organism: Leuresthes tenuis (California grunion) (Eukaryotes > Animals > Fishes > other Teleostei)
The steps and any description are KEGG's general ones. This genome's genes are matched to them by orthology.
Only part of this genome's gene assignments is listed here.
Class: Metabolism > Glycan biosynthesis and metabolism

Glycosphingolipid biosynthesis, ganglio series, LacCer => GT3 (module M00069, partly present):
(1) Lactosylceramide => GM3. Reaction R05937.
(2) GM3 => GD3. CMP-N-acetylneuraminate + GM3 <=> CMP + GD3 (R05940, EC 2.4.3.8). Catalysed by alpha-N-acetylneuraminate alpha-2,8-sialyltransferase (sialyltransferase 8A): st8sia1 (140283071).
(3) GD3 => GT3. CMP-N-acetylneuraminate + GD3 <=> CMP + GT3 (R05947, EC 2.4.3.8). Catalysed by alpha-N-acetyl-neuraminate alpha-2,8-sialyltransferase (sialyltransferase 8E): st8sia5 (140277194); alpha-N-acetylneuraminate alpha-2,8-sialyltransferase (sialyltransferase 8A): st8sia1.

Further reactions:
- Lactosylceramide => GA2. UDP-N-acetyl-D-galactosamine + Lactosylceramide <=> UDP + GA2 (R05938, EC 2.4.1.92). Catalysed by (N-Acetylneuraminyl)-galactosylglucosylceramide N-acetylgalactosaminyltransferase: b4galnt1a (140272203), b4galnt1b (140303508).
- GA2 => Asialo-GM1. UDP-D-galactose + GA2 <=> UDP + Asialo-GM1 (R05956, EC 2.4.1.62). Catalysed by ganglioside galactosyltransferase: b3galt4 (140271337).
- Asialo-GM1 => GM1b. CMP-N-acetylneuraminate + Asialo-GM1 <=> CMP + GM1b (R05957, EC 2.4.3.2). Catalysed by beta-galactoside alpha-2,3-sialyltransferase (sialyltransferase 4B): st3gal2 (140307688).
- GM1b => GD1c. CMP-N-acetylneuraminate + GM1b <=> CMP + GD1c (R05958). Catalysed by alpha-N-acetyl-neuraminate alpha-2,8-sialyltransferase (sialyltransferase 8E): st8sia5.
- GM1b => GD1a. CMP-N-acetylneuraminate + GM1b <=> CMP + GD1a (R05959, EC 2.4.3.7). Catalysed by N-acetylgalactosaminide alpha-2,6-sialyltransferase (sialyltransferase 7D): st6galnac4 (140277230); N-acetylgalactosaminide alpha-2,6-sialyltransferase (sialyltransferase 7E): st6galnac5a (140268925), st6galnac5b (140311325).
- GM3 => GM2. UDP-N-acetyl-D-galactosamine + GM3 <=> UDP + GM2 (R05939, EC 2.4.1.92). Catalysed by (N-Acetylneuraminyl)-galactosylglucosylceramide N-acetylgalactosaminyltransferase: b4galnt1a, b4galnt1b.
- GM2 => GM1. UDP-D-galactose + GM2 <=> UDP + GM1 (R05941, EC 2.4.1.62). Catalysed by ganglioside galactosyltransferase: b3galt4.
- GM1 => GD1a. CMP-N-acetylneuraminate + GM1 <=> CMP + GD1a (R05942, EC 2.4.3.2). Catalysed by beta-galactoside alpha-2,3-sialyltransferase (sialyltransferase 4B): st3gal2.
- GD1a => GT1a. CMP-N-acetylneuraminate + GD1a <=> CMP + GT1a (R05943, EC 2.4.3.-). Catalysed by alpha-N-acetyl-neuraminate alpha-2,8-sialyltransferase (sialyltransferase 8E): st8sia5.
- GM1 => GM2. GM1 + H2O <=> GM2 + D-Galactose (R06010, EC 3.2.1.23). Catalysed by beta-galactosidase: glb1 (140305959).
- GD3 => GD2. UDP-N-acetyl-D-galactosamine + GD3 <=> UDP + GD2 (R05946, EC 2.4.1.92). Catalysed by (N-Acetylneuraminyl)-galactosylglucosylceramide N-acetylgalactosaminyltransferase: b4galnt1a, b4galnt1b.
- GD2 => GD1b. UDP-D-galactose + GD2 <=> UDP + GD1b (R05948, EC 2.4.1.62). Catalysed by ganglioside galactosyltransferase: b3galt4.
- GD1b => GT1b. CMP-N-acetylneuraminate + GD1b <=> CMP + GT1b (R05949, EC 2.4.3.2). Catalysed by beta-galactoside alpha-2,3-sialyltransferase (sialyltransferase 4B): st3gal2.
- GT1b => GQ1b. CMP-N-acetylneuraminate + GT1b <=> CMP + GQ1b (R05950, EC 2.4.99.-). Catalysed by alpha-N-acetyl-neuraminate alpha-2,8-sialyltransferase (sialyltransferase 8E): st8sia5.
- GT3 => GT2. UDP-N-acetyl-D-galactosamine + GT3 <=> UDP + GT2 (R05952, EC 2.4.1.92). Catalysed by (N-Acetylneuraminyl)-galactosylglucosylceramide N-acetylgalactosaminyltransferase: b4galnt1a, b4galnt1b.
- GT2 => GT1c. UDP-D-galactose + GT2 <=> UDP + GT1c (R05953, EC 2.4.1.62). Catalysed by ganglioside galactosyltransferase: b3galt4.
